Organism: Janthinobacterium psychrotolerans. Proteins placed by automatic annotation (unreviewed entries).

Sub-pathway: L-histidine from 5-phospho-alpha-D-ribose 1-diphosphate
Step 1 of 9: ATP phosphoribosyltransferase (EC 2.4.2.17). Genes: hisG (ASR47_102046, A0A1A7C4J9)
  1-(5-phospho-beta-D-ribosyl)-ATP + diphosphate = 5-phospho-alpha-D-ribose 1-diphosphate + ATP [RHEA:18473]
Step 2 of 9: phosphoribosyl-ATP diphosphatase (EC 3.6.1.31). Genes: hisE (ASR47_102037, A0A1A7C554)
  1-(5-phospho-beta-D-ribosyl)-ATP + H2O = 1-(5-phospho-beta-D-ribosyl)-5'-AMP + diphosphate + H(+) [RHEA:22828]
Step 3 of 9: phosphoribosyl-AMP cyclohydrolase (EC 3.5.4.19); phosphoribosyl-ATP diphosphatase (EC 3.6.1.31). Genes: hisI (ASR47_102038, A0A1A7C941)
  1-(5-phospho-beta-D-ribosyl)-5'-AMP + H2O = 1-(5-phospho-beta-D-ribosyl)-5-[(5-phospho-beta-D-ribosylamino)methylideneamino]imidazole-4-carboxamide [RHEA:20049]
  1-(5-phospho-beta-D-ribosyl)-ATP + H2O = 1-(5-phospho-beta-D-ribosyl)-5'-AMP + diphosphate + H(+) [RHEA:22828]
Step 4 of 9: 1-(5-phosphoribosyl)-5-[(5-phosphoribosylamino)methylideneamino]imidazole-4-carboxamide isomerase (EC 5.3.1.16). Genes: hisA (ASR47_102040, A0A1A7C7V1)
  1-(5-phospho-beta-D-ribosyl)-5-[(5-phospho-beta-D-ribosylamino)methylideneamino]imidazole-4-carboxamide = 5-[(5-phospho-1-deoxy-D-ribulos-1-ylimino)methylamino]-1-(5-phospho-beta-D-ribosyl)imidazole-4-carboxamide [RHEA:15469]
Step 5 of 9: imidazole glycerol-phosphate synthase (EC 4.3.2.10). Genes: hisF (ASR47_102039, A0A1A7C730), ASR47_101562 (A0A1A7C7L7)
  5-[(5-phospho-1-deoxy-D-ribulos-1-ylimino)methylamino]-1-(5-phospho-beta-D-ribosyl)imidazole-4-carboxamide + L-glutamine = D-erythro-1-(imidazol-4-yl)glycerol 3-phosphate + 5-amino-1-(5-phospho-beta-D-ribosyl)imidazole-4-carboxamide + L-glutamate + H(+) [RHEA:24793]
Step 5 of 9: imidazole glycerol-phosphate synthase (EC 4.3.2.10); glutaminase (EC 3.5.1.2). Genes: hisH (ASR47_102041, A0A1A7C4J0), hisH (ASR47_101563, A0A1A7C5I7)
  5-[(5-phospho-1-deoxy-D-ribulos-1-ylimino)methylamino]-1-(5-phospho-beta-D-ribosyl)imidazole-4-carboxamide + L-glutamine = D-erythro-1-(imidazol-4-yl)glycerol 3-phosphate + 5-amino-1-(5-phospho-beta-D-ribosyl)imidazole-4-carboxamide + L-glutamate + H(+) [RHEA:24793]
  L-glutamine + H2O = L-glutamate + NH4(+) [RHEA:15889]
Step 6 of 9: imidazoleglycerol-phosphate dehydratase (EC 4.2.1.19). Genes: hisB (ASR47_102042, A0A1A7C559)
  D-erythro-1-(imidazol-4-yl)glycerol 3-phosphate = 3-(imidazol-4-yl)-2-oxopropyl phosphate + H2O [RHEA:11040]
Step 7 of 9: histidinol-phosphate transaminase (EC 2.6.1.9). Genes: hisC (ASR47_100947, A0A1A7C4J4), hisC (ASR47_10147, A0A1A7C4X2), hisC (ASR47_102043, A0A1A7C951)
  L-histidinol phosphate + 2-oxoglutarate = 3-(imidazol-4-yl)-2-oxopropyl phosphate + L-glutamate [RHEA:23744]
Step 9 of 9: histidinol dehydrogenase (EC 1.1.1.23). Genes: hisD (ASR47_102045, A0A1A7C7V9)
  L-histidinol + 2 NAD(+) + H2O = L-histidine + 2 NADH + 3 H(+) [RHEA:20641]

Not placed at a step:
Other members. Genes: hisZ (ASR47_1001267, A0A1A7BXD9)

Pathway: L-histidine biosynthesis (amino-acid biosynthesis) in Janthinobacterium psychrotolerans.
